A KEGG organism pathway
Organism: Vicugna pacos (alpaca) (Eukaryotes > Animals > Mammals > Artiodactyla)
The steps and any description are KEGG's general ones. This genome's genes are matched to them by orthology.

## Interactions and regulation (reference wiring, genes placed by orthology)
- Key: -> activation, -| inhibition, => induced expression, =| repressed expression, --- binding, -+- dissociation, ..> indirect effect, -/- lost interaction, ... state change.
- the complex of WASF1 + ABI2 + BRK1 + NCKAP1L/NCKAP1 + CYFIP1/CYFIP2 -> ARPC5 group (ARPC5, ARPC5L, ARPC4, ARPC3, ARPC1A, ARPC1B, ACTR3B, ACTR3, ACTR2, ARPC2)
- ARPC5 group -> ACTG1 group (ACTG1, ACTB, 102527650 [ACTB_G1], 102532595 [ACTB_G1], 102535408 [ACTB_G1], 102535619 [ACTB_G1], 102541205 [ACTB_G1], 107032833 [ACTB_G1])
- WNT16 group (WNT16, WNT4, WNT1, WNT2B, WNT2, WNT3, WNT3A, WNT5B, WNT5A, WNT6, WNT7A, WNT10A, WNT10B, WNT11, WNT9A, WNT9B) -> the complex of LRP5/LRP6 + FZD10 group (FZD10, FZD9, FZD2, FZD8, FZD5, FZD3, FZD1, FZD7, FZD4, FZD6)
- the complex of LRP5/LRP6 + FZD10 group -> DVL2/DVL3
- DVL2/DVL3 -| the complex of GSK3B + AXIN1/AXIN2 + APC
- CDH2 group (CDH2, CDH3, CDH4, CDH5, CDH7, CDH11, CDH12, CDH13, CDH15, CDH16, CDH17, CDH18, CDH20, CDH19, CDH26, CDH22, CDH1, 102532653 [CDH10]) -+- CTNND1/CTNND2; CTNNB1
- CTNND1/CTNND2 -> VAV3/VAV2/VAV1
- CTNND1/CTNND2 -| RHOA
- VAV3/VAV2/VAV1 -> CDC42; RAC1/RAC2/RAC3
- RHOA -> ROCK1/ROCK2
- ROCK1/ROCK2 -> CHUK/IKBKB/IKBKG (indirect effect)
- CHUK/IKBKB/IKBKG phosphorylates NFKBIA
- NFKBIA -+- the complex of NFKB1 + RELA
- CTNNB1 -> CTNNB1 (indirect effect)
- CTNNB1 -+- CTNNA3/CTNNA1/CTNNA2
- CTNNB1 -> the complex of LEF1 group (LEF1, TCF7, TCF7L2, TCF7L1) + EP300/CREBBP
- CTNNA3/CTNNA1/CTNNA2 -| CHUK/IKBKB/IKBKG
- GSK3B -| CTNNB1 (phosphorylation)
- the complex of PCDHB7 group (PCDHB7, 102524789 [PCDHB], 102527387 [PCDHB], 116277098 [PCDHB]) + 102540146 [PCDHGC] -| PTK2B; PTK2
- PTK2B -| RAC1/RAC2/RAC3
- PTK2B -| GSK3B (phosphorylation)
- RAC1/RAC2/RAC3 -> WASF1
- 102540146 [PCDHGC] -> AXIN1/AXIN2 (indirect effect)
- AXIN1/AXIN2 -> the complex of GSK3B + APC + CSNK1A1/102534728 [CSNK1A]
- 102540146 [PCDHGC] -| CTNNB1
- CDH2 group --- CTNNB1; JUP; CTNND1/CTNND2
- CDH2 group -> EGFR/ERBB2; FGFR1; MET; FLT4/KDR; IGF1R; PDGFRA/PDGFRB
- CTNND1/CTNND2 -> ARHGAP35
- ARHGAP35 -| RHOA
- JUP --- CTNNA3/CTNNA1/CTNNA2
- CTNNA3/CTNNA1/CTNNA2 --- AJUBA/LIMD1; ACTG1 group; FMN1 group (FMN1, AFDN, LIMA1, TJP1, VCL, ACTN4, ACTN1)
- CTNNA3/CTNNA1/CTNNA2 -> the complex of WWC1 + NF2
- AJUBA/LIMD1 -> the complex of TEAD3 group (TEAD3, TEAD1, TEAD2, TEAD4) + YAP1/WWTR1 (indirect effect)
- AJUBA/LIMD1 -| the complex of LATS1/LATS2 + MOB1B/MOB1A
- the complex of LATS1/LATS2 + MOB1B/MOB1A -| the complex of TEAD3 group + YAP1/WWTR1 (phosphorylation)
- FMN1 group --- ACTG1 group
- CTNNB1 --- CTNNA3/CTNNA1/CTNNA2
- WWC1 -> the complex of LATS1/LATS2 + MOB1B/MOB1A
- NF2 -> the complex of SAV1 + STK3
- the complex of SAV1 + STK3 -> LATS1/LATS2 (phosphorylation)
- PCDH11X group (PCDH11X, PCDH20, PCDH9, PCDH1, PCDH7) -| PPP1CB/PPP1CC/PPP1CA; CTNNB1
- PCDH17 group (PCDH17, PCDH18, PCDH19, PCDH10, PCDH8, PCDH12) -> the complex of GSK3B + APC + CSNK1A1/102534728 [CSNK1A] (indirect effect)
- PCDH17 group -> TAOK1/TAOK2/TAOK3
- PCDH17 group --- CDH2/CDH11
- TAOK1/TAOK2/TAOK3 -> MAP2K3 (phosphorylation)
- MAP2K3 -> MAPK12 group (MAPK12, MAPK11, MAPK14, MAPK13) (phosphorylation)
- MAPK12 group -> the complex of CDH2 + PCDH17 group + TAOK1/TAOK2/TAOK3
- EGFR/ERBB2 -> RRAS2 group (RRAS2, MRAS, HRAS, KRAS, NRAS, RRAS) (indirect effect)
- RRAS2 group -> RAF1
- RAF1 -> MAP2K1/MAP2K2 (phosphorylation)
- MAP2K1/MAP2K2 -> MAPK1/MAPK3 (phosphorylation)
- PCDH17 group --- CDH2; the complex of WASF1 + ABI2 + BRK1 + NCKAP1L/NCKAP1 + CYFIP1/CYFIP2
- the complex of WASF1 + ABI2 + BRK1 + NCKAP1L/NCKAP1 + CYFIP1/CYFIP2 -> ARPC5 group
- ACTG1 group -> CDH2; GABRR2 group (GABRR2, GABRR1, GABRR3, GABRA1, GABRA6, GABRA3, GABRA5, GABRA2, GABRA4, GABRB3, GABRB2, GABRB1, GABRD, GABRE, GABRG3, GABRG1, GABRG2, GABRP, GABRQ) (indirect effect)
- PCDH17 group --- GABRR2 group
- DSG1 --- ERBIN
- ERBIN -| SHOC2
- SHOC2 -> RRAS2 group
- DSG3 --- PKP1
- PKP1 -| the complex of YWHAB group (YWHAB, YWHAZ, YWHAQ, YWHAE, YWHAG, YWHAH) + YAP1/WWTR1
- PKP2 -> YAP1/WWTR1 (indirect effect)
- PCDH15 --- the complex of LHFPL1 group (LHFPL1, LHFPL2, LHFPL3, LHFPL5, LHFPL6, LHFPL4) + TMIE + TMC4 group (TMC4, TMC6, TMC8, TMC2, TMC1, TMC7, TMC5, TMC3) + CIB2
- USH1C/USH1G --- MYO1H group (MYO1H, MYO1E, MYO1D, MYO1G, MYO1F, MYO1C, MYO1A, MYO1B, MYO7A)
- WNT16 group -> the complex of LRP5/LRP6 + FZD10 group
- the complex of LRP5/LRP6 + FZD10 group -> CTNNB1 (indirect effect)
- CTNNB1 -> the complex of LEF1 group + EP300/CREBBP
- the complex of DSG4 group (DSG4, DSG1, DSG2, DSG3) + DSC1/DSC2/DSC3 --- the complex of PKP3/PKP1/PKP2 + DSP + JUP
- the complex of DSG4 group + DSC1/DSC2/DSC3 -> GJA1; SCN3B group (SCN3B, SCN1B, SCN2B, SCN4B, SCN5A) (indirect effect)
- the complex of PKP3/PKP1/PKP2 + DSP + JUP --- KRT24 group (KRT24, KRT35, KRT25, KRT26, KRT27, KRT28, KRT10, KRT12, KRT23, KRT17, KRT39, KRT40, KRT33A, KRT19, KRT9, KRT18, KRT20, KRT84, KRT80, KRT7, KRT83, KRT82, KRT5, KRT72, KRT2, KRT1, KRT3, KRT4, KRT79, KRT78, KRT86, KRT8, DES, VIM, 102525174 [KRT1], 102526014 [KRT1], 102526268 [KRT1], 102527297 [KRT1], 102527828 [KRT1], 102528247 [KRT1], 102528504 [KRT1], 102528756 [KRT1], 102530093 [KRT1], 102525527 [KRT2], 102531690 [KRT2], 102531931 [KRT2], 102532430 [KRT2], 102533079 [KRT2], 102533318 [KRT2], 102533992 [KRT2], 102534162 [KRT2], 102534737 [KRT2], 102545800 [KRT2], 102541802 [VIM])
- JUP -| CTNNB1
- DCHS2/DCHS1 --- FAT4
- FAT4 --- AMOTL1/AMOTL2; the complex of MPDZ + PALS1; ATN1/RERE
- CELSR3/CELSR2/CELSR1 --- the complex of CELSR3/CELSR2/CELSR1 + VANGL1/VANGL2
- FAT1/FAT2/FAT3 --- ATN1/RERE; ABI2 group (ABI2, NCKAP1L, NCKAP1, CYFIP1, CYFIP2, BRK1, WASF1); EVL/ENAH/VASP
- VANGL1/VANGL2 -> PRICKLE2 group (PRICKLE2, PRICKLE3, PRICKLE1, PRICKLE4)
- WNT5B/WNT5A/WNT11 -> the complex of CELSR3/CELSR2/CELSR1 + FZD10 group
- the complex of CELSR3/CELSR2/CELSR1 + FZD10 group -> the complex of DVL2/DVL3 + ANKRD6
- the complex of DVL2/DVL3 + ANKRD6 -> DAAM1/DAAM2
- the complex of DVL2/DVL3 + ANKRD6 -> RAC1/RAC2/RAC3 (indirect effect)
- DAAM1/DAAM2 -+- RHOA
- RHOA -> MAPK8/MAPK10/MAPK9 (indirect effect)
- RAC1/RAC2/RAC3 -> MAPK8/MAPK10/MAPK9 (indirect effect)

## Genes
- WNT2B (102525166): wingless-type MMTV integration site family, member 2 [K00182]
- WNT2 (102528414): wingless-type MMTV integration site family, member 2 [K00182]
- WNT3 (102525983): wingless-type MMTV integration site family, member 3 [K00312]
- WNT3A (102526422): wingless-type MMTV integration site family, member 3 [K00312]
- WNT4 (102531165): wingless-type MMTV integration site family, member 4 [K00408]
- WNT5B (102538268): wingless-type MMTV integration site family, member 5 [K00444]
- WNT5A (102541246): wingless-type MMTV integration site family, member 5 [K00444]
- WNT6 (102527223): wingless-type MMTV integration site family, member 6 [K00445]
- WNT7A (102539996): wingless-type MMTV integration site family, member 7 [K00572]
- WNT9A (102527455): wingless-type MMTV integration site family, member 9 [K01064]
- WNT9B (102539386): wingless-type MMTV integration site family, member 9 [K01064]
- WNT10A (102526964): wingless-type MMTV integration site family, member 10 [K01357]
- WNT10B (102535141): wingless-type MMTV integration site family, member 10 [K01357]
- WNT11 (102536488): wingless-type MMTV integration site family, member 11 [K01384]
- WNT16 (102529643): wingless-type MMTV integration site family, member 16 [K01558]
- APC (102536812): adenomatosis polyposis coli protein [K02085]
- CTNNB1 (102544568): catenin beta-1 [K02105]
- AXIN1 (102533258): axin 1 [K02157]
- FZD2 (102544741): frizzled-2 [K02235]
- FZD3 (102532915): frizzled-3 [K02329]
- DVL2 (102538407): segment polarity protein dishevelled [K02353]
- DVL3 (102542594): segment polarity protein dishevelled [K02353]
- FZD4 (102534783): frizzled-4 [K02354]
- FZD8 (102535832): LOW QUALITY PROTEIN: frizzled-8 [K02375]
- FZD5 (102543719): frizzled-5 [K02375]
- FZD6 (102533606): frizzled-6 [K02376]
- FZD1 (102535683): frizzled-1 [K02432]
- FZD7 (102544236): LOW QUALITY PROTEIN: frizzled-7 [K02432]
- NFKB1 (102532161): nuclear factor NF-kappa-B p105 subunit isoform X1 [K02580]
- TCF7 (102537589): LOW QUALITY PROTEIN: transcription factor 7 [K02620]
- HRAS (102525363): GTPase HRas isoform X1 [K02833]
- FZD10 (102538933): frizzled-10 [K02842]
- FZD9 (102544042): frizzled-9 [K02842]
- LRP5 (102526980): low density lipoprotein receptor-related protein 5/6 [K03068]
- LRP6 (102533390): low density lipoprotein receptor-related protein 5/6 [K03068]
- GSK3B (102539918): glycogen synthase kinase-3 beta isoform X1 [K03083; EC 2.7.11.26]
- WNT1 (102535386): wingless-type MMTV integration site family, member 1 [K03209]
- EGFR (102538051): LOW QUALITY PROTEIN: epidermal growth factor receptor [K04361; EC 2.7.10.1]
- FGFR1 (102531272): fibroblast growth factor receptor 1 isoform X3 [K04362; EC 2.7.10.1]
- PDGFRA (102528303): platelet-derived growth factor receptor alpha [K04363; EC 2.7.10.1]
- RAF1 (102543308): RAF proto-oncogene serine/threonine-protein kinase isoform X1 [K04366; EC 2.7.11.1]
- MAP2K1 (102530118): dual specificity mitogen-activated protein kinase kinase 1 [K04368; EC 2.7.12.2]
- MAP2K2 (102534668): dual specificity mitogen-activated protein kinase kinase 2 [K04369; EC 2.7.12.2]
- MAPK1 (102528720): mitogen-activated protein kinase 1 [K04371; EC 2.7.11.24]
- MAPK3 (102536713): mitogen-activated protein kinase 3 [K04371; EC 2.7.11.24]
- AXIN2 (102543097): axin 2 [K04385]
- RAC1 (102543993): ras-related C3 botulinum toxin substrate 1 isoform X1 [K04392]
- CDC42 (102530757): cell division control protein 42 homolog isoform X1 [K04393]
- STK3 (102535285): serine/threonine-protein kinase 3 isoform X1 [K04412]
- TAOK1 (102532968): serine/threonine-protein kinase TAO1 [K04429; EC 2.7.11.1]
- TAOK2 (102539798): LOW QUALITY PROTEIN: serine/threonine-protein kinase TAO2 [K04429; EC 2.7.11.1]
- TAOK3 (102543879): serine/threonine-protein kinase TAO3 [K04429; EC 2.7.11.1]
- MAP2K3 (102530139): dual specificity mitogen-activated protein kinase kinase 3 isoform X2 [K04432; EC 2.7.12.2]
- MAPK8 (102528221): mitogen-activated protein kinase 8 isoform X1 [K04440; EC 2.7.11.24]
- MAPK10 (102539859): mitogen-activated protein kinase 10 [K04440; EC 2.7.11.24]
- MAPK9 (102543430): mitogen-activated protein kinase 9 isoform X1 [K04440; EC 2.7.11.24]
- MAPK12 (102525219): mitogen-activated protein kinase 12 isoform X7 [K04441; EC 2.7.11.24]
- MAPK11 (102531650): mitogen-activated protein kinase 11 isoform X1 [K04441; EC 2.7.11.24]
- MAPK14 (102540698): mitogen-activated protein kinase 14 [K04441; EC 2.7.11.24]
- MAPK13 (102541290): mitogen-activated protein kinase 13 isoform X1 [K04441; EC 2.7.11.24]
- CHUK (102534431): LOW QUALITY PROTEIN: inhibitor of nuclear factor kappa-B kinase subunit alpha [K04467; EC 2.7.11.10]
- TCF7L1 (102525926): transcription factor 7-like 1 [K04490]
- TCF7L2 (102525508): transcription factor 7-like 2 isoform X3 [K04491]
- LEF1 (102541243): lymphoid enhancer-binding factor 1 isoform X4 [K04492]
- EP300 (102531948): histone acetyltransferase p300 [K04498; EC 2.3.1.48]
- CREBBP (102535153): LOW QUALITY PROTEIN: CREB-binding protein [K04498; EC 2.3.1.48]
- PSEN1 (102531879): presenilin-1 isoform X1 [K04505; EC 3.4.23.-]
- VANGL1 (102536768): vang-like [K04510]
- VANGL2 (102545098): vang-like [K04510]
- PRICKLE2 (102530302): prickle [K04511]
- PRICKLE3 (102540350): prickle [K04511]
- PRICKLE1 (102544221): prickle [K04511]
- PRICKLE4 (102544750): prickle [K04511]
- DAAM1 (102524744): disheveled-associated activator of morphogenesis 1 isoform X2 [K04512]
- DAAM2 (102532162): disheveled-associated activator of morphogenesis 2 isoform X1 [K04512]
- RHOA (102534196): transforming protein RhoA [K04513]
- ROCK1 (102539343): rho-associated protein kinase 1 isoform X1 [K04514; EC 2.7.11.39]
- PSEN2 (102524839): presenilin-2 isoform X4 [K04522; EC 3.4.23.-]
- CELSR1 (102535356): cadherin EGF LAG seven-pass G-type receptor 1 [K04600]
- CELSR2 (102543753): LOW QUALITY PROTEIN: cadherin EGF LAG seven-pass G-type receptor 2 [K04601]
- CELSR3 (102528454): cadherin EGF LAG seven-pass G-type receptor 3 [K04602]
- NFKBIA (102524630): NF-kappa-B inhibitor alpha [K04734]
- RELA (102540197): transcription factor p65 isoform X1 [K04735]
- SCN5A (102524756): voltage-gated sodium channel type V alpha [K04838]
- SCN1B (102536563): voltage-gated sodium channel type I beta [K04845]
- SCN2B (102544070): voltage-gated sodium channel type II beta [K04846]
- SCN3B (102539360): voltage-gated sodium channel type III beta [K04847]
- SCN4B (102544335): voltage-gated sodium channel type IV beta [K04848]
- ERBB2 (102539783): LOW QUALITY PROTEIN: receptor tyrosine-protein kinase erbB-2 [K05083; EC 2.7.10.1]
- IGF1R (102535933): insulin-like growth factor 1 receptor [K05087; EC 2.7.10.1]
- PDGFRB (102545129): platelet-derived growth factor receptor beta [K05089; EC 2.7.10.1]
- FLT4 (102527355): LOW QUALITY PROTEIN: vascular endothelial growth factor receptor 3 [K05097; EC 2.7.10.1]
- KDR (102537256): vascular endothelial growth factor receptor 2 [K05098; EC 2.7.10.1]
- MET (102538354): hepatocyte growth factor receptor isoform X3 [K05099; EC 2.7.10.1]
- RYK (102543919): tyrosine-protein kinase RYK [K05128; EC 2.7.10.1]
- GABRA1 (102524989): gamma-aminobutyric acid receptor subunit alpha-1 [K05175]
- GABRA6 (102525239): gamma-aminobutyric acid receptor subunit alpha-6 [K05175]
- GABRA3 (102529360): gamma-aminobutyric acid receptor subunit alpha-3 [K05175]
- GABRA5 (102531410): gamma-aminobutyric acid receptor subunit alpha-5 isoform X1 [K05175]
- GABRA2 (102540354): gamma-aminobutyric acid receptor subunit alpha-2 isoform X2 [K05175]
- GABRA4 (102540847): gamma-aminobutyric acid receptor subunit alpha-4 [K05175]
- GABRB3 (102531167): gamma-aminobutyric acid receptor subunit beta-3 [K05181]
- GABRB2 (102539453): gamma-aminobutyric acid receptor subunit beta-2 [K05181]
- GABRB1 (102541512): gamma-aminobutyric acid receptor subunit beta-1 isoform X2 [K05181]
- GABRD (102537249): gamma-aminobutyric acid receptor subunit delta [K05184]
- GABRE (102532236): gamma-aminobutyric acid receptor subunit epsilon isoform X1 [K05185]
- GABRG3 (102535641): gamma-aminobutyric acid receptor subunit gamma [K05186]
- GABRG1 (102540108): gamma-aminobutyric acid receptor subunit gamma-1 [K05186]
- GABRG2 (102545921): gamma-aminobutyric acid receptor subunit gamma-2 isoform X1 [K05186]
- GABRP (102540674): gamma-aminobutyric acid receptor subunit pi isoform X2 [K05189]
- GABRR2 (102536789): LOW QUALITY PROTEIN: gamma-aminobutyric acid receptor subunit rho-2 [K05190]
- GABRR1 (102537030): gamma-aminobutyric acid receptor subunit rho-1 [K05190]
- GABRR3 (102538425): gamma-aminobutyric acid receptor subunit rho-3 [K05190]
- GABRQ (102532978): gamma-aminobutyric acid receptor subunit theta [K05192]
- ATN1 (102532627): atrophin-1 (dentatorubral-pallidoluysian atrophy protein) [K05626]
- RERE (102543908): arginine-glutamic acid dipeptide repeats protein [K05628]
- CDH1 (102539658): cadherin 1, type 1, E-cadherin [K05689]
- CTNND1 (102529706): catenin delta-1 isoform X7 [K05690]
- CTNNA3 (102526846): catenin alpha-3 isoform X1 [K05691]
- CTNNA1 (102530449): catenin alpha-1 [K05691]
- CTNNA2 (102541461): catenin alpha-2 [K05691]
- ACTG1 (102526754): actin, cytoplasmic 2 [K05692]
- 102527650: actin, cytoplasmic 1-like [K05692]
- 102532595: actin, cytoplasmic 1-like [K05692]
- ACTB (102534524): actin, cytoplasmic 1 [K05692]
- 102535408: actin, cytoplasmic 1-like [K05692]
- 102535619: actin, cytoplasmic 1-like [K05692]
- 102541205: actin, cytoplasmic 1-like [K05692]
- 107032833: actin, cytoplasmic 1-like [K05692]
- ACTN4 (102533146): alpha-actinin-4 isoform X1 [K05699]
- ACTN1 (102540152): LOW QUALITY PROTEIN: alpha-actinin-1 [K05699]
- VCL (102540460): vinculin isoform X3 [K05700]
- TJP1 (102531900): tight junction protein ZO-1 isoform X1 [K05701]
- AFDN (102524829): afadin [K05702]
- PTK2 (102530388): focal adhesion kinase 1 isoform X1 [K05725; EC 2.7.10.2]
- VAV3 (102526475): guanine nucleotide exchange factor VAV3 [K05730]
- VAV2 (102539556): guanine nucleotide exchange factor VAV2 [K05730]
- VAV1 (102544949): proto-oncogene vav [K05730]
- ARHGAP35 (102531634): glucocorticoid receptor DNA-binding factor 1 [K05732]
- ENAH (102545506): enabled [K05746]
- CYFIP1 (102525574): cytoplasmic FMR1-interacting protein 1 [K05749]
- CYFIP2 (102541241): cytoplasmic FMR1-interacting protein 2 isoform X2 [K05749]
- NCKAP1L (102530354): nck-associated protein 1-like isoform X2 [K05750]
- NCKAP1 (102541897): nck-associated protein 1 isoform X1 [K05750]
- ABI2 (102525783): abl interactor 2 [K05751]
- BRK1 (102526374): protein BRICK1 isoform X1 [K05752]
- WASF1 (102534601): wiskott-Aldrich syndrome protein family member 1 isoform X3 [K05753]
- ARPC5 (102524705): actin-related protein 2/3 complex subunit 5 [K05754]
- ARPC5L (102533014): actin-related protein 2/3 complex subunit 5-like protein [K05754]
- ARPC4 (102544243): actin-related protein 2/3 complex subunit 4 [K05755]
- ARPC3 (102536822): actin-related protein 2/3 complex subunit 3 [K05756]
- ARPC1A (102528792): actin-related protein 2/3 complex subunit 1A [K05757]
- ARPC1B (102529051): actin-related protein 2/3 complex subunit 1B [K05757]
- ARPC2 (102540824): actin-related protein 2/3 complex subunit 2 [K05758]
- PTK2B (102535738): protein-tyrosine kinase 2-beta isoform X1 [K05871; EC 2.7.10.2]
- PALS1 (102543979): MAGUK p55 subfamily member 5 isoform X1 [K06091]
- MPDZ (102526123): multiple PDZ domain protein isoform X1 [K06095]
- AMOTL1 (102534850): angiomotin-like protein 1 isoform X3 [K06104]
- AMOTL2 (102543671): angiomotin-like protein 2 [K06104]
- PSENEN (102528413): presenilin enhancer 2 [K06170]
- NCSTN (102544633): nicastrin [K06171]
- APH1A (102540611): gamma-secretase subunit APH-1 [K06172]
- APH1B (102541143): gamma-secretase subunit APH-1 [K06172]
- PPP1CB (102532474): serine/threonine-protein phosphatase PP1-beta catalytic subunit [K06269; EC 3.1.3.16]
- PPP1CC (102534257): serine/threonine-protein phosphatase PP1-gamma catalytic subunit isoform X3 [K06269; EC 3.1.3.16]
- PPP1CA (102536752): serine/threonine-protein phosphatase PP1-alpha catalytic subunit [K06269; EC 3.1.3.16]
- VASP (102540333): vasodilator-stimulated phosphoprotein isoform X1 [K06274]
- CDH5 (102543962): LOW QUALITY PROTEIN: cadherin-5 [K06533]
- YWHAE (102539697): 14-3-3 protein epsilon isoform X1 [K06630]
- MOB1B (102536522): MOB kinase activator 1 [K06685]
- MOB1A (102543047): MOB kinase activator 1 [K06685]
- ADAM10 (102527501): disintegrin and metalloproteinase domain-containing protein 10 [K06704; EC 3.4.24.81]
- CDH2 (102525285): cadherin 2, type 1, N-cadherin [K06736]
- CDH3 (102539413): cadherin 3, type 1, P-cadherin [K06796]
- CDH4 (102530739): cadherin 4, type 1, R-cadherin [K06797]
- CDH7 (102536455): cadherin 7, type 2 [K06799]
- 102532653: cadherin 10, type 2, T2-cadherin [K06802]
- CDH11 (102542726): cadherin 11, type 2, OB-cadherin [K06803]
- CDH12 (102532408): cadherin 12, type 2, N-cadherin 2 [K06804]
- CDH18 (102539456): cadherin 18, type 2 [K06805]
- CDH19 (102526845): cadherin 19, type 2 [K06806]
- CDH20 (102544675): cadherin 20, type 2 [K06807]
- CDH13 (102541887): cadherin 13, H-cadherin [K06808]
- CDH15 (102532552): cadherin 15, M-cadherin [K06809]
- CDH16 (102546146): cadherin 16, KSP-cadherin [K06810]
- CDH17 (102539264): cadherin 17, LI cadherin [K06811]
- CDH22 (102536966): cadherin 22 [K06812]
- IKBKB (102528824): inhibitor of nuclear factor kappa-B kinase subunit beta isoform X1 [K07209; EC 2.7.11.10]
- IKBKG (102541871): NF-kappa-B essential modulator isoform X1 [K07210]
- GJA1 (102528732): gap junction alpha-1 protein [K07372]
- DSG1 (102530629): desmoglein 1 [K07596]
- DSG2 (102546068): desmoglein 2 [K07597]
- DSG3 (102530104): desmoglein 3 [K07598]
- DSG4 (102530367): desmoglein 4 [K07599]
- DSC1 (102530884): desmocollin 1 [K07600]
- DSC2 (102524791): LOW QUALITY PROTEIN: desmocollin-2 [K07601]
- DSC3 (102525036): desmocollin 3 [K07602]
- 102525174: keratin, type I cuticular Ha1 isoform X1 [K07604]
- KRT24 (102525652): keratin, type I cytoskeletal 24 [K07604]
- KRT35 (102525769): keratin, type I cuticular Ha5 [K07604]
- KRT25 (102525898): keratin, type I cytoskeletal 25 [K07604]
- 102526014: keratin, type I cuticular Ha6 isoform X1 [K07604]
- KRT26 (102526144): keratin, type I cytoskeletal 26 isoform X1 [K07604]
- 102526268: keratin, type I cytoskeletal 13 [K07604]
- KRT27 (102526397): keratin, type I cytoskeletal 27 [K07604]
- KRT28 (102526657): keratin, type I cytoskeletal 28 [K07604]
- KRT10 (102526908): keratin, type I cytoskeletal 10 isoform X1 [K07604]
- KRT12 (102527167): keratin, type I cytoskeletal 12 [K07604]
- 102527297: LOW QUALITY PROTEIN: keratin, type I cytoskeletal 42-like [K07604]
- KRT23 (102527421): keratin, type I cytoskeletal 23 isoform X1 [K07604]
- KRT17 (102527556): keratin, type I cytoskeletal 17 isoform X1 [K07604]
- KRT39 (102527693): keratin, type I cytoskeletal 39 [K07604]
- 102527828: keratin, type I cytoskeletal 14 [K07604]
- KRT40 (102527954): keratin, type I cytoskeletal 40 [K07604]
- 102528247: keratin, type I cytoskeletal 15 isoform X1 [K07604]
- 102528504: keratin, type I cuticular Ha1 [K07604]
- 102528756: LOW QUALITY PROTEIN: keratin, type I cuticular Ha4 [K07604]
- KRT33A (102529018): keratin, type I cuticular Ha3-I [K07604]
- KRT19 (102529563): LOW QUALITY PROTEIN: keratin, type I cytoskeletal 19 [K07604]
- KRT9 (102529840): keratin, type I cytoskeletal 9 [K07604]
- 102530093: LOW QUALITY PROTEIN: keratin, type I cytoskeletal 16 [K07604]
- KRT18 (102536241): keratin, type I cytoskeletal 18 [K07604]
- KRT20 (102536696): keratin, type I cytoskeletal 20 [K07604]
- KRT84 (102524775): keratin, type II cuticular Hb4 [K07605]
- 102525527: keratin, type II cytoskeletal 74 isoform X1 [K07605]
- KRT80 (102530785): keratin, type II cytoskeletal 80 isoform X2 [K07605]
- KRT7 (102531199): keratin, type II cytoskeletal 7 isoform X1 [K07605]
- KRT83 (102531445): keratin, type II cuticular Hb3 [K07605]
- 102531690: keratin, type II cuticular Hb5-like isoform X1 [K07605]
- 102531931: LOW QUALITY PROTEIN: keratin, type II cuticular Hb5 [K07605]
- KRT82 (102532169): keratin, type II cuticular Hb2 [K07605]
- 102532430: keratin, type II cytoskeletal 5-like [K07605]
- KRT5 (102532675): keratin, type II cytoskeletal 5 [K07605]
- 102533079: keratin, type II cytoskeletal 75 [K07605]
- 102533318: keratin, type II cytoskeletal 71 [K07605]
- KRT72 (102533560): keratin, type II cytoskeletal 72 isoform X2 [K07605]
- 102533992: keratin, type II cytoskeletal 73 isoform X1 [K07605]
- 102534162: keratin, type II cuticular Hb1-like [K07605]
- KRT2 (102534240): LOW QUALITY PROTEIN: keratin, type II cytoskeletal 2 epidermal [K07605]
- KRT1 (102534484): LOW QUALITY PROTEIN: keratin, type II cytoskeletal 1 [K07605]
- 102534737: keratin, type II cytoskeletal 1b isoform X1 [K07605]
- KRT3 (102534980): keratin, type II cytoskeletal 3 [K07605]
- KRT4 (102535234): keratin, type II cytoskeletal 4 [K07605]
- KRT79 (102535487): keratin, type II cytoskeletal 79 [K07605]
- KRT78 (102535986): keratin, type II cytoskeletal 78 [K07605]
- 102545800: LOW QUALITY PROTEIN: keratin, type II cuticular Hb1-like [K07605]
- KRT86 (102546053): keratin, type II cuticular Hb6 [K07605]
- KRT8 (116276529): keratin, type II cytoskeletal 8 [K07605]
- VIM (102529817): vimentin [K07606]
- 102541802: LOW QUALITY PROTEIN: vimentin [K07606]
- DES (102529496): desmin [K07610]
- KRAS (102529990): GTPase KRas isoform X2 [K07827]
- NRAS (102534785): GTPase NRas [K07828]
- RRAS (102526809): ras-related protein R-Ras [K07829]
- RRAS2 (102535239): ras-related protein R-Ras2 [K07830]
- MRAS (102538807): ras-related protein M-Ras isoform X1 [K07831]
- RAC2 (102541733): ras-related C3 botulinum toxin substrate 2 isoform X1 [K07860]
- RAC3 (102545613): ras-related C3 botulinum toxin substrate 3 isoform X1 [K07861]
- LATS1 (102532724): LOW QUALITY PROTEIN: serine/threonine-protein kinase LATS1 [K08791; EC 2.7.11.1]
- LATS2 (102545361): serine/threonine-protein kinase LATS2 [K08791; EC 2.7.11.1]
- 102534728: LOW QUALITY PROTEIN: casein kinase I-like [K08957; EC 2.7.11.1]
- CSNK1A1 (102543717): casein kinase I isoform X1 [K08957; EC 2.7.11.1]
- TEAD3 (102528853): transcriptional enhancer factor [K09448]
- TEAD1 (102532919): transcriptional enhancer factor [K09448]
- TEAD2 (102540578): transcriptional enhancer factor [K09448]
- TEAD4 (102541326): transcriptional enhancer factor [K09448]
- JUP (102526529): junction plakoglobin [K10056]
- MYO1H (102525189): unconventional myosin-Ih [K10356]
- MYO1E (102525469): unconventional myosin-Ie [K10356]
- MYO1D (102526207): unconventional myosin-Id [K10356]
- MYO1G (102537617): unconventional myosin-Ig [K10356]
- MYO1F (102538601): unconventional myosin-If isoform X1 [K10356]
- MYO1C (102540355): unconventional myosin-Ic [K10356]
- MYO1A (102542780): unconventional myosin-Ia [K10356]
- MYO1B (102545468): unconventional myosin-Ib isoform X2 [K10356]
- MYO7A (102542905): myosin VIIa [K10359]
- FMN1 (102534395): formin 1 [K10367]
- DSP (102532225): LOW QUALITY PROTEIN: desmoplakin [K10381]
- PKP1 (102535360): plakophilin 1 [K10387]
- PKP2 (102531506): plakophilin 2 [K12642]
- ERBIN (102530664): erbb2-interacting protein [K12796]
- YWHAB (102535483): 14-3-3 protein beta/alpha [K16197]
- YWHAZ (102535937): 14-3-3 protein zeta/delta [K16197]
- YWHAQ (102543164): 14-3-3 protein theta [K16197]
- YWHAG (102526770): 14-3-3 protein gamma [K16198]
- YWHAH (102528598): 14-3-3 protein eta [K16198]
- 102524789: protocadherin beta-18-like [K16494]
- PCDHB7 (102525780): protocadherin beta-17 [K16494]
- 102527387: protocadherin beta-15-like [K16494]
- 116277098: protocadherin beta-14-like [K16494]
- 102540146: protocadherin gamma subfamily C [K16497]
- PCDH11X (102527519): protocadherin delta 1 [K16498]
- PCDH20 (102531599): protocadherin delta 1 [K16498]
- PCDH9 (102533936): protocadherin delta 1 [K16498]
- PCDH1 (102538342): protocadherin delta 1 [K16498]
- PCDH7 (102544511): protocadherin delta 1 [K16498]
- PCDH17 (102526088): protocadherin 12/17/18, delta 2 [K16499]
- PCDH18 (102527802): protocadherin 12/17/18, delta 2 [K16499]
- PCDH19 (102529327): protocadherin 12/17/18, delta 2 [K16499, K28837]
- PCDH10 (102534190): protocadherin 12/17/18, delta 2 [K16499]
- PCDH8 (102537439): protocadherin 12/17/18, delta 2 [K16499]
- PCDH12 (102537812): protocadherin 12/17/18, delta 2 [K16499]
- PCDH15 (102539006): protocadherin-15 [K16500]
- FAT1 (102526330): protocadherin Fat 1 isoform X1 [K16506]
- FAT2 (102527958): protocadherin Fat 1/3 [K16506]
- FAT3 (102543976): LOW QUALITY PROTEIN: protocadherin Fat 3 [K16506]
- DCHS2 (102531007): protocadherin-16/23 [K16507]
- DCHS1 (102538149): protocadherin-16/23 [K16507]
- FAT4 (102538524): protocadherin Fat 4 [K16669]
- AJUBA (102531351): LIM domain-containing protein [K16682]
- LIMD1 (102532498): LIM domain-containing protein [K16682]
- NF2 (102545412): merlin isoform X1 [K16684]
- WWC1 (102543928): protein KIBRA [K16685]
- SAV1 (102539630): scaffold protein salvador [K16686]
- YAP1 (102530459): transcriptional coactivator YAP1 [K16687]
- WWTR1 (102533403): WW domain-containing transcription regulator protein 1 [K16820]
- ACTR2 (102537115): actin-related protein 2 isoform X2 [K17260]
- ROCK2 (102524824): rho-associated protein kinase 2 isoform X8 [K17388; EC 2.7.11.39]
- ACTR3B (102533937): actin-related protein 3B isoform X4 [K18584]
- ACTR3 (102536520): actin-related protein 3 [K18584]
- SHOC2 (102527362): leucine-rich repeat protein SHOC-2 [K19613]
- ANKRD6 (102535559): ankyrin repeat domain-containing protein 6 [K21435]
- USH1C (102534611): harmonin [K21877]
- USH1G (102528475): Usher syndrome type-1G protein [K21878]
- TMC4 (102525434): transmembrane channel-like protein [K21988]
- TMC6 (102535295): transmembrane channel-like protein [K21988]
- TMC8 (102535552): transmembrane channel-like protein [K21988]
- TMC2 (102537482): transmembrane channel-like protein [K21988]
- TMC1 (102538869): transmembrane channel-like protein [K21988]
- TMC7 (102541152): transmembrane channel-like protein [K21988]
- TMC5 (102541407): transmembrane channel-like protein [K21988]
- TMC3 (102545729): transmembrane channel-like protein [K21988]
- CDH26 (102535124): cadherin 26 [K22658]
- LIMA1 (102543046): LIM domain and actin-binding protein 1 [K23026]
- EVL (102525704): Ena/VASP-like protein [K23487]
- CTNND2 (102542270): catenin delta-2 [K23491]
- CIB2 (102540334): calcium and integrin-binding protein 2 [K23837]
- LHFPL1 (102524898): LHFPL tetraspan subfamily member protein [K23893]
- LHFPL2 (102525322): LHFPL tetraspan subfamily member protein [K23893]
- LHFPL3 (102535455): LHFPL tetraspan subfamily member protein [K23893]
- LHFPL5 (102542052): LHFPL tetraspan subfamily member protein [K23893]
- LHFPL6 (102542986): LHFPL tetraspan subfamily member protein [K23893]
- LHFPL4 (102545044): LHFPL tetraspan subfamily member protein [K23893]
- TMIE (102530685): transmembrane inner ear expressed protein [K23907]
- PKP3 (102538329): plakophilin 3 [K28841]

The pathway described above: Cadherin signaling - Vicugna pacos (alpaca)
KEGG pathway vpc04519
